Cholesterol biosynthesis in Asarcornis scutulata

Class: Steroid biosynthesis. Proteins placed by automatic annotation (unreviewed entries).

Member: Delta(14)-sterol reductase (EC 1.3.1.70). Genes: Lbr (ASASCU_R03099, A0A7K7LKQ3)
  4,4-dimethyl-5alpha-cholesta-8,24-dien-3beta-ol + NADP(+) = 4,4-dimethyl-5alpha-cholesta-8,14,24-trien-3beta-ol + NADPH + H(+) [RHEA:18561]
  4,4-dimethyl-8,14-cholestadien-3beta-ol + NADPH + H(+) = 4,4-dimethyl-5alpha-cholest-8-en-3beta-ol + NADP(+) [RHEA:46812]
  5alpha-cholest-8,14-dien-3beta-ol + NADPH + H(+) = 5alpha-cholest-8-en-3beta-ol + NADP(+) [RHEA:46456]
Member: 7-dehydrocholesterol reductase (EC 1.3.1.21). Genes: Dhcr7 (ASASCU_R11873, A0A7K7L0F5)
  cholesterol + NADP(+) = 7-dehydrocholesterol + NADPH + H(+) [RHEA:23984]
  7-dehydrodesmosterol + NADPH + H(+) = desmosterol + NADP(+) [RHEA:46740]
